A KEGG organism pathway
Organism: Nanorana parkeri (Xizang Plateau frog) (Eukaryotes > Animals > Amphibians > Anura)
Projected from a reference pathway through KEGG orthologs, so not all of it need apply to this organism.

## Genes
* CDC34 (108790336): ubiquitin-conjugating enzyme E2 R1 [K02207; EC 2.3.2.23]
* UBE2R2 (108797451): ubiquitin-conjugating enzyme E2 R2 [K02207; EC 2.3.2.23]
* UBA52 (108787840): ubiquitin-60S ribosomal protein L40 [K02927]
* RPS27A (108793389): ubiquitin-40S ribosomal protein S27a [K02977]
* SKP1 (108792127): S-phase kinase-associated protein 1 [K03094]
* TRAF6 (108787821): TNF receptor-associated factor 6 [K03175; EC 2.3.2.27]
* UBA1 (108789228): ubiquitin-like modifier-activating enzyme 1 isoform X1 [K03178; EC 6.2.1.45]
* CUL1 (108794363): cullin-1 [K03347]
* ANAPC1 (108801246): anaphase-promoting complex subunit 1 [K03348]
* ANAPC2 (108795926): anaphase-promoting complex subunit 2 [K03349]
* CDC27 (108802871): cell division cycle protein 27 homolog isoform X1 [K03350]
* ANAPC4 (108794993): anaphase-promoting complex subunit 4 [K03351]
* ANAPC5 (108787862): anaphase-promoting complex subunit 5 isoform X1 [K03352]
* CDC16 (108792248): cell division cycle protein 16 homolog isoform X1 [K03353]
* ANAPC7 (108788530): anaphase-promoting complex subunit 7 [K03354]
* CDC23 (108797603): cell division cycle protein 23 homolog [K03355]
* ANAPC10 (108784231): anaphase-promoting complex subunit 10 [K03357]
* ANAPC11 (108784765): anaphase-promoting complex subunit 11 [K03358]
* CDC26 (108789378): anaphase-promoting complex subunit CDC26 [K03359]
* 108798513: beta-TrCP-like [K03362]
* CDC20 (108791169): cell division cycle protein 20 homolog [K03363]
* 108802203: fizzy-related protein homolog [K03364]
* RBX1 (108788200): E3 ubiquitin-protein ligase RBX1 [K03868; EC 2.3.2.32]
* CUL3 (108786711): cullin-3 isoform X1 [K03869]
* CUL2 (108783701): cullin-2 [K03870]
* VHL (108786037): von Hippel-Lindau disease tumor suppressor [K03871]
* ELOC (108797561): transcription elongation factor B polypeptide 1 [K03872]
* ELOB (108803589): transcription elongation factor B polypeptide 2 [K03873]
* SKP2 (108792651): S-phase kinase-associated protein 2 [K03875]
* MAP3K1 (108792018): mitogen-activated protein kinase kinase kinase 1 [K04416; EC 2.7.11.25]
* SIAH1 (108784247): E3 ubiquitin-protein ligase SIAH1 [K04506; EC 2.3.2.27]
* UBE2L3 (108794895): ubiquitin-conjugating enzyme E2 L3 [K04552; EC 2.3.2.23]
* UBE2J2 (108797102): ubiquitin-conjugating enzyme E2 J2 isoform X1 [K04554; EC 2.3.2.23]
* UBE2G2 (108784952): ubiquitin-conjugating enzyme E2 G2 [K04555; EC 2.3.2.23]
* UBE2K (108793524): ubiquitin-conjugating enzyme E2 K isoform X1 [K04649; EC 2.3.2.23]
* SMURF2 (108797639): E3 ubiquitin-protein ligase SMURF2 [K04678; EC 2.3.2.26]
* SOCS1 (108798879): suppressor of cytokine signaling 1 [K04694]
* 108801343: suppressor of cytokine signaling 3-like [K04696]
* SOCS3 (108801441): suppressor of cytokine signaling 3 [K04696]
* PIAS1 (108784086): E3 SUMO-protein ligase PIAS1 [K04706; EC 2.3.2.-]
* CBL (108797509): E3 ubiquitin-protein ligase CBL [K04707; EC 2.3.2.27]
* XIAP (108788768): E3 ubiquitin-protein ligase XIAP [K04725; EC 2.3.2.27]
* 108790643: LOW QUALITY PROTEIN: NEDD4-like E3 ubiquitin-protein ligase WWP2 [K05630; EC 2.3.2.26]
* ITCH (108786814): E3 ubiquitin-protein ligase Itchy homolog [K05632; EC 2.3.2.26]
* WWP1 (108786471): NEDD4-like E3 ubiquitin-protein ligase WWP1 isoform X1 [K05633; EC 2.3.2.26]
* MDM2 (108804551): E3 ubiquitin-protein ligase Mdm2 isoform X1 [K06643; EC 2.3.2.27]
* UBE2C (108793381): ubiquitin-conjugating enzyme E2 C isoform X1 [K06688; EC 2.3.2.23]
* UBE2D1 (108788865): ubiquitin-conjugating enzyme E2 D1 [K06689; EC 2.3.2.23]
* UBE2D3 (108789058): ubiquitin-conjugating enzyme E2 D3 [K06689; EC 2.3.2.23]
* 108792479: ubiquitin-conjugating enzyme E2 D4 [K06689; EC 2.3.2.23]
* RHOBTB2 (108792830): rho-related BTB domain-containing protein 2 isoform X1 [K07868]
* 108801174: rho-related BTB domain-containing protein 2-like [K07868]
* RHOBTB1 (108804794): rho-related BTB domain-containing protein 1 [K07868]
* MID1 (108784643): E3 ubiquitin-protein ligase Midline-1 [K08285; EC 2.3.2.27]
* UBC (108787682): polyubiquitin-C isoform X1 [K08770]
* 108787937: polyubiquitin-C [K08770]
* 108787940: polyubiquitin [K08770]
* STUB1 (108799521): E3 ubiquitin-protein ligase CHIP [K09561; EC 2.3.2.27]
* DDB2 (108791609): DNA damage-binding protein 2 [K10140]
* COP1 (108786296): E3 ubiquitin-protein ligase RFWD2 [K10143; EC 2.3.2.27]
* RCHY1 (108784455): RING finger and CHY zinc finger domain-containing protein 1 isoform X1 [K10144; EC 2.3.2.27]
* FBXW7 (108795744): F-box/WD repeat-containing protein 7 isoform X1 [K10260]
* FBXW8 (108785236): F-box/WD repeat-containing protein 8 [K10264]
* FBXO4 (108796899): F-box only protein 4 [K10291]
* KLHL13 (108789068): kelch-like protein 13 isoform X1 [K10447]
* 108797122: kelch-like protein 9 [K10447]
* 108787832: kelch-like ECH-associated protein 1 [K10456]
* KEAP1 (108803810): kelch-like ECH-associated protein 1 isoform X1 [K10456]
* ERCC8 (108795742): DNA excision repair protein ERCC-8 [K10570]
* DET1 (108796892): DET1 homolog [K10571]
* UBE2A (108799957): ubiquitin-conjugating enzyme E2 A isoform X1 [K10573; EC 2.3.2.23]
* 108798430: ubiquitin-conjugating enzyme E2 B [K10574; EC 2.3.2.23]
* UBE2G1 (108784537): ubiquitin-conjugating enzyme E2 G1 [K10575; EC 2.3.2.23]
* 108788535: ubiquitin-conjugating enzyme E2 G1-like [K10575; EC 2.3.2.23]
* UBE2H (108794977): ubiquitin-conjugating enzyme E2 H isoform X1 [K10576; EC 2.3.2.23]
* UBE2I (108794719): SUMO-conjugating enzyme UBC9 [K10577]
* UBE2J1 (108785298): ubiquitin-conjugating enzyme E2 J1 [K10578; EC 2.3.2.23]
* UBE2M (108802228): NEDD8-conjugating enzyme Ubc12 [K10579; EC 2.3.2.34]
* UBE2N (108790063): ubiquitin-conjugating enzyme E2 N [K10580; EC 2.3.2.23]
* UBE2O (108796859): (E3-independent) E2 ubiquitin-conjugating enzyme [K10581; EC 2.3.2.24]
* UBE2QL1 (108795135): ubiquitin-conjugating enzyme E2Q-like protein 1 [K10582; EC 2.3.2.23]
* UBE2Q2 (108796601): ubiquitin-conjugating enzyme E2 Q2 isoform X1 [K10582; EC 2.3.2.23]
* UBE2S (108789535): ubiquitin-conjugating enzyme E2 S [K10583; EC 2.3.2.23]
* UBE2U (108784905): ubiquitin-conjugating enzyme E2 U [K10584; EC 2.3.2.23]
* UBE2Z (108793684): ubiquitin-conjugating enzyme E2 Z [K10585; EC 2.3.2.23]
* BIRC6 (108784163): baculoviral IAP repeat-containing protein 6 [K10586; EC 2.3.2.23]
* UBE3A (108792554): ubiquitin-protein ligase E3A [K10587; EC 2.3.2.26]
* UBE3B (108790387): ubiquitin-protein ligase E3B [K10588; EC 2.3.2.26]
* UBE3C (108785024): ubiquitin-protein ligase E3C [K10589; EC 2.3.2.26]
* TRIP12 (108796827): E3 ubiquitin-protein ligase TRIP12 isoform X1 [K10590; EC 2.3.2.26]
* NEDD4 (108787876): E3 ubiquitin-protein ligase NEDD4 isoform X1 [K10591; EC 2.3.2.26]
* HUWE1 (108790458): LOW QUALITY PROTEIN: E3 ubiquitin-protein ligase HUWE1 [K10592; EC 2.3.2.26]
* UBR5 (108789075): E3 ubiquitin-protein ligase UBR5 [K10593; EC 2.3.2.26]
* HERC1 (108784047): probable E3 ubiquitin-protein ligase HERC1 [K10594; EC 2.3.2.26]
* 108792118: LOW QUALITY PROTEIN: E3 ubiquitin-protein ligase HERC2 [K10595; EC 2.3.2.26]
* UBE4A (108795004): ubiquitin conjugation factor E4 A [K10596; EC 2.3.2.27]
* UBE4B (108783904): ubiquitin conjugation factor E4 B isoform X1 [K10597; EC 2.3.2.27]
* PPIL2 (108787411): peptidyl-prolyl cis-trans isomerase-like 2 isoform X1 [K10598; EC 5.2.1.8]
* PRPF19 (108799813): pre-mRNA-processing factor 19 [K10599; EC 2.3.2.27]
* UBOX5 (108798888): RING finger protein 37 [K10600; EC 2.3.2.27]
* SYVN1 (108785277): E3 ubiquitin-protein ligase synoviolin [K10601; EC 2.3.2.27]
* NHLRC1 (108789577): E3 ubiquitin-protein ligase NHLRC1 [K10602; EC 2.3.2.27]
* MGRN1 (108796526): E3 ubiquitin-protein ligase MGRN1 [K10604; EC 2.3.2.27]
* FANCL (108795112): E3 ubiquitin-protein ligase FANCL [K10606; EC 2.3.2.27]
* TRIM37 (108791286): E3 ubiquitin-protein ligase TRIM37 [K10608; EC 2.3.2.27]
* CUL4B (108789938): cullin-4B [K10609]
* CUL4A (108791700): cullin-4A [K10609]
* DDB1 (108794182): DNA damage-binding protein 1 [K10610]
* RNF7 (108790154): RING-box protein 2 [K10611]
* CUL5 (108786850): LOW QUALITY PROTEIN: cullin-5 [K10612]
* HERC3 (108784697): probable E3 ubiquitin-protein ligase HERC3 [K10614; EC 2.3.2.26]
* HERC4 (108801624): probable E3 ubiquitin-protein ligase HERC4 [K10615; EC 2.3.2.26]
* SAE1 (108792244): SUMO-activating enzyme subunit 1 [K10684; EC 6.2.1.45]
* UBA2 (108803492): SUMO-activating enzyme subunit 2 [K10685; EC 6.2.1.45]
* UBA3 (108786184): NEDD8-activating enzyme E1 catalytic subunit isoform X1 [K10686; EC 6.2.1.64]
* UBE2F (108789832): NEDD8-conjugating enzyme UBE2F [K10687; EC 2.3.2.34]
* UBE2W (108797560): ubiquitin-conjugating enzyme E2 W [K10688; EC 2.3.2.23, 2.3.2.25]
* UBA6 (108789820): ubiquitin-like modifier-activating enzyme 6 [K10699; EC 6.2.1.45]
* ANAPC13 (108805051): anaphase-promoting complex subunit 13 [K12456]
* NEDD4L (108804482): E3 ubiquitin-protein ligase NEDD4-like [K13305; EC 2.3.2.26]
* 108786933: putative inhibitor of apoptosis [K16060]
* BIRC7 (108789534): baculoviral IAP repeat-containing protein 7 [K16061]
* PIAS2 (108786431): E3 SUMO-protein ligase PIAS2 isoform X1 [K16063; EC 2.3.2.-]
* PIAS3 (108798339): E3 SUMO-protein ligase PIAS3 [K16064; EC 2.3.2.-]
* PIAS4 (108799563): E3 SUMO-protein ligase PIAS4 isoform X1 [K16065; EC 2.3.2.27]
* 108798345: ubiquitin-conjugating enzyme E2 E2 [K20217; EC 2.3.2.23]
* UBE2E1 (108798425): ubiquitin-conjugating enzyme E2 E1 isoform X1 [K20217; EC 2.3.2.23]
* UBE2E3 (108800460): ubiquitin-conjugating enzyme E2 E3 [K20217; EC 2.3.2.23]
* CBLB (108789887): E3 ubiquitin-protein ligase CBL-B isoform X1 [K22517; EC 2.3.2.27]
* CBLC (108790975): E3 ubiquitin-protein ligase CBL-C [K22518; EC 2.3.2.27]
* ANAPC15 (108802495): anaphase-promoting complex subunit 15 [K25228]
* ANAPC16 (108792199): anaphase-promoting complex subunit 16 isoform X1 [K25229]

Name of this pathway: Ubiquitin mediated proteolysis - Nanorana parkeri (Xizang Plateau frog)
KEGG pathway npr04120
Class: Genetic Information Processing > Folding, sorting and degradation

Protein ubiquitination plays an important role in eukaryotic cellular processes. It mainly functions as a signal for 26S proteasome dependent protein degradation. The addition of ubiquitin to proteins being degraded is performed by a reaction cascade consisting of three enzymes, named E1 (ubiquitin activating enzyme), E2 (ubiquitin conjugating enzyme), and E3 (ubiquitin ligase). Each E3 has specificity to its substrate, or proteins to be targeted by ubiquitination. Many E3s are discovered in eukaryotes and they are classified into four types: HECT type, U-box type, single RING-finger type, and multi-subunit RING-finger type. Multi-subunit RING-finger E3s are exemplified by cullin-Rbx E3s and APC/C. They consist of a RING-finger-containing subunit (RBX1 or RBX2) that functions to bind E2s, a scaffold-like cullin molecule, adaptor proteins, and a target recognizing subunit that binds substrates.
